Roseitalea-porphyridii (paromita98/RECONSTRUCTION-OF-GENOME-SCALE-METABOLIC-MODEL): sulfide oxidation III (to sulfite)
Organism: Roseitalea porphyridii
3 reactions.

- H2O + O2 + S -> H+ + Sulfite in the cytosol. Sulfur:oxygen oxidoreductase (EC 1.13.11.18), no gene assigned.
- H2O + O2 + S-Sulfanylglutathione -> 2 H+ + GSH + Sulfite in the cytosol. S-sulfanylglutathione:oxygen oxidoreductase (EC 1.13.11.18), no gene assigned. KEGG R08678; MetaNetX MNXR112193.
- H+ + GSH + S <-> S-Sulfanylglutathione in the cytosol. R08677 (EC 1.13.11.18), no gene assigned.